Reactions with no subsystem in Sphingopyxis fribergensis Kp5 2
Subsystem of EMBL GEMs Sphingopyxis fribergensis Kp5 2, a genome-scale metabolic model of Sphingopyxis fribergensis Kp5 2. It holds 20 reactions and 13 genes.

reaction | equation | compartment | EC | gene rule | PMID
Alcohol dehydrogenase (propanol) | Nicotinamide adenine dinucleotide + 1-Propanol ⇌ H+ + Nicotinamide adenine dinucleotide - reduced + Propanal | cytosol | 1.1.1.202 | WP_039575247.1 | -
3 hydroxyacyl CoA dehydratase  3 hydroxydodecanoyl CoA | (S)-3-Hydroxydodecanoyl-CoA ⇌ H2O + Trans Dodec 2 enoyl CoA | cytosol | - | WP_039571272.1 | -
NAD(P)H-flavin oxidoreductase | Reduced FMN + Nicotinamide adenine dinucleotide phosphate → FMN + H+ + Nicotinamide adenine dinucleotide phosphate - reduced | cytosol | 1.5.1.39 | WP_052207788.1 | -
Glutaredoxin reductase | Glutaredoxin (oxidized) + 2 Reduced glutathione → Glutaredoxin (reduced) + Oxidized glutathione | cytosol | 1.8.4.2 | WP_039572162.1 or WP_039576341.1 | -
SCYSSL | 2 Reduced glutathione + S-Sulfo-L-cysteine ⇌ L-Cysteine + Oxidized glutathione + H+ + Sulfite | cytosol | - | - | -
Biomass reaction | 0.000215957 10-Formyltetrahydrofolate + 0.497466 L-Alanine + 0.000215957 S-Adenosyl-L-methionine + 0.286451 L-Arginine + 0.233442 L-Asparagine + 0.233442 L-Aspartate + 52.4155 ATP + 0.00504062 Calcium + 0.00504062 Chloride + 0.000557809 Coenzyme A + 9.68419e-05 Co2+ + 0.129292 CTP + 0.000686609 Cu2+ + 0.0886878 L-Cysteine + 0.0253397 DATP + 0.0261638 DCTP + 0.0261638 DGTP + 0.0253397 DTTP + 0.000215957 Flavin adenine dinucleotide oxidized + 0.00650293 Fe2+ + 0.00756142 Fe3+ + 0.254849 L-Glutamine + 0.254849 L-Glutamate + 0.59329 Glycine + 0.208303 GTP + 47.0666 H2O + 0.0917461 L-Histidine + 0.281354 L-Isoleucine + 0.189029 Potassium + 0.436303 L-Leucine + 0.332324 L-Lysine + 0.148832 L-Methionine + 0.00840103 Magnesium + 0.000215957 5,10-Methylenetetrahydrofolate + 0.000669178 Mn2+ + 9.68419e-05 Menaquinol 8 + 0.00177318 Nicotinamide adenine dinucleotide + 0.000432883 Nicotinamide adenine dinucleotide phosphate + 0.179414 L-Phenylalanine + 0.214074 L-Proline + 0.000215957 Pyridoxal 5'-phosphate + 0.000215957 Riboflavin + 0.208977 L-Serine + 0.004201 Sulfate + 0.000215957 5,6,7,8-Tetrahydrofolate + 0.000215957 Thiamine diphosphate + 0.245675 L-Threonine + 0.0550478 L-Tryptophan + 0.133541 L-Tyrosine + 0.0968419 Undecaprenyl-diphospho-N-acetylmuramoyl-(N-acetylglucosamine)-L-ala-D-glu-meso-2,6-diaminopimeloyl-D-ala-D-ala + 0.139553 UTP + 0.409798 L-Valine + 0.000330231 Zinc → 52.2462 ADP + 52.2462 H+ + 52.242 Phosphate + 0.749462 Diphosphate | cytosol | - | - | -
Glutathione peroxidase | Oxidized glutathione + 2 H2O ⇌ 2 Reduced glutathione + Hydrogen peroxide | extracellular space | - | WP_039574109.1 | -
3 hydroxyacyl CoA dehydrogenase  acetoacetyl CoA | Acetoacetyl-CoA + H+ + Nicotinamide adenine dinucleotide - reduced ⇌ Nicotinamide adenine dinucleotide + S 3 Hydroxybutyryl CoA | cytosol | - | WP_039577531.1 | -
3 hydroxyacyl CoA dehydratase  3 hydroxybutanoyl CoA | S 3 Hydroxybutyryl CoA ⇌ Crotonoyl-CoA + H2O | cytosol | - | WP_039571272.1 | -
HOPNTAL3 | 4-Hydroxy-2-oxopentanoate → Acetaldehyde + Pyruvate | cytosol | 4.1.3.39 | WP_039570676.1 | -
3-ketoacyl-CoA thiolase | 3-Oxohexanoyl-CoA + Coenzyme A → Acetyl-CoA + Butanoyl-CoA | cytosol | 2.3.1.9 | WP_039571194.1 or WP_039574737.1 | -
Hydroxymethylglutaryl CoA synthase (ir) | Acetoacetyl-CoA + Acetyl-CoA + H2O → Coenzyme A + H+ + Hydroxymethylglutaryl CoA | cytosol | 2.3.3.10 | - | -
3-ketoacyl-CoA thiolase | 3-Oxooctanoyl-CoA + Coenzyme A → Acetyl-CoA + Hexanoyl-CoA (n-C6:0CoA) | cytosol | 2.3.1.9 | WP_039571194.1 | -
3-ketoacyl-CoA thiolase | 3-Oxodecanoyl-CoA + Coenzyme A → Acetyl-CoA + Octanoyl-CoA (n-C8:0CoA) | cytosol | 2.3.1.9 | WP_039571194.1 | -
3-ketoacyl-CoA thiolase | 3-Oxododecanoyl-CoA + Coenzyme A → Acetyl-CoA + Decanoyl-CoA (n-C10:0CoA) | cytosol | 2.3.1.9 | WP_039571194.1 | -
3-ketoacyl-CoA thiolase | 3-Oxotetradecanoyl-CoA + Coenzyme A → Acetyl-CoA + Dodecanoyl-CoA (n-C12:0CoA) | cytosol | 2.3.1.9 | WP_039571194.1 | -
3-ketoacyl-CoA thiolase | 3-Oxohexadecanoyl-CoA + Coenzyme A → Acetyl-CoA + Tetradecanoyl-CoA (n-C14:0CoA) | cytosol | 2.3.1.9 | WP_039571194.1 | -
Phosphoglycerate kinase | 3-Phospho-D-glyceroyl phosphate + ADP ⇌ 3-Phospho-D-glycerate + ATP | cytosol | - | WP_039573773.1 | -
Phosphoglycerate mutase | 3-Phospho-D-glycerate ⇌ D-Glycerate 2-phosphate | cytosol | 5.4.2.12 | WP_039574832.1 | -
Succinyldiaminopimelate transaminase | L-Glutamate + N-Succinyl-2-L-amino-6-oxoheptanedioate → 2-Oxoglutarate + N-Succinyl-LL-2,6-diaminoheptanedioate | cytosol | 2.6.1.17 | WP_039573523.1 | -

Genes: WP_039575247.1, WP_039571272.1, WP_052207788.1, WP_039572162.1, WP_039576341.1, WP_039574109.1, WP_039577531.1, WP_039570676.1, WP_039571194.1, WP_039574737.1, WP_039573773.1, WP_039574832.1, WP_039573523.1